L-proline biosynthesis in Horornis vulcanius

Class: Amino-acid biosynthesis. Proteins placed by automatic annotation (unreviewed entries).

Sub-pathway: L-glutamate 5-semialdehyde from L-glutamate
Step 2 of 2: glutamate-5-semialdehyde dehydrogenase (EC 1.2.1.41); glutamate 5-kinase (EC 2.7.2.11). Genes: Aldh18a1 (HORVUL_R03682, A0A7L3MHT1)
  L-glutamate 5-semialdehyde + phosphate + NADP(+) = L-glutamyl 5-phosphate + NADPH + H(+) [RHEA:19541]
  L-glutamate + ATP = L-glutamyl 5-phosphate + ADP [RHEA:14877]

Sub-pathway: L-glutamate 5-semialdehyde from L-ornithine
Step 1 of 1: ornithine aminotransferase (EC 2.6.1.13). Genes: Oat (HORVUL_R08804, A0A7L3M4Z6)
  a 2-oxocarboxylate + L-ornithine = L-glutamate 5-semialdehyde + an L-alpha-amino acid [RHEA:13877]
  L-ornithine + 2-oxoglutarate = L-glutamate 5-semialdehyde + L-glutamate [RHEA:25160]

Sub-pathway: L-proline from L-glutamate 5-semialdehyde
Step 1 of 1: pyrroline-5-carboxylate reductase (EC 1.5.1.2). Genes: Pycr2 (HORVUL_R00601, A0A7L3MG06), Pycr3 (HORVUL_R04422, A0A7L3MQY5)
  L-proline + NADP(+) = (S)-1-pyrroline-5-carboxylate + NADPH + 2 H(+) [RHEA:14109]
  L-proline + NAD(+) = (S)-1-pyrroline-5-carboxylate + NADH + 2 H(+) [RHEA:14105]
